L-phenylalanine biosynthesis in Leptospira sarikeiensis

Class: Amino-acid biosynthesis. Proteins placed by automatic annotation (unreviewed entries).

Sub-pathway: phenylpyruvate from prephenate
Step 1 of 1: prephenate dehydratase (EC 4.2.1.51); chorismate mutase (EC 5.4.99.5). Genes: pheA (EHQ64_01545, A0A4R9KGN2)
  prephenate + H(+) = 3-phenylpyruvate + CO2 + H2O [RHEA:21648]
  chorismate = prephenate [RHEA:13897]
